2-deoxy-D-ribose 1-phosphate degradation in Brevibacterium picturae

Class: Carbohydrate degradation. Proteins placed by automatic annotation (unreviewed entries).

Sub-pathway: D-glyceraldehyde 3-phosphate and acetaldehyde from 2-deoxy-alpha-D-ribose 1-phosphate
Step 2 of 2: deoxyribose-phosphate aldolase (EC 4.1.2.4). Genes: deoC (SAMN04489751_3050, A0A1H1VLI9)
  2-deoxy-D-ribose 5-phosphate = D-glyceraldehyde 3-phosphate + acetaldehyde [RHEA:12821]
